Amino acid metabolism > shikimate group amino acid biosynthesis > shikimate pathway > 3-dehydroquinate dehydratase and shikimate dehydrogenase
Solanum lycopersicum, MapMan bin assignment (MapMan store resource 539)

Identifier: 4.5.1.3
Parent bin: Amino acid metabolism > shikimate group amino acid biosynthesis > shikimate pathway

Genes assigned to this bin (3):
- LOC101247833 (bifunctional 3-dehydroquinate dehydratase/shikimate dehydrogenase, chloroplastic)
- LOC101258500 (bifunctional 3-dehydroquinate dehydratase/shikimate dehydrogenase, chloroplastic)
- LOC543548 (dehydroquinate dehydratase/shikimate:NADP oxidoreductase)
